Molybdopterin biosynthesis in Sphingobium subterraneum

Class: Cofactor biosynthesis. Proteins placed by automatic annotation (unreviewed entries).

Member: molybdopterin synthase (EC 2.8.1.12). Genes: FHS92_000048 (A0A841J1Y9)
  2 [molybdopterin-synthase sulfur-carrier protein]-C-terminal-Gly-aminoethanethioate + cyclic pyranopterin phosphate + H2O = molybdopterin + 2 [molybdopterin-synthase sulfur-carrier protein]-C-terminal Gly-Gly + 2 H(+) [RHEA:26333]
Member: molybdopterin molybdotransferase (EC 2.10.1.1). Genes: FHS92_000339 (A0A841IWW2)
  adenylyl-molybdopterin + molybdate = Mo-molybdopterin + AMP + H(+) [RHEA:35047]
Member: GTP 3',8-cyclase (EC 4.1.99.22). Genes: moaA (FHS92_000146, A0A841IU44), moaA (FHS92_003272, A0A841JAA7)
  GTP + AH2 + S-adenosyl-L-methionine = (8S)-3',8-cyclo-7,8-dihydroguanosine 5'-triphosphate + 5'-deoxyadenosine + L-methionine + A + H(+) [RHEA:49576]
Member: cyclic pyranopterin monophosphate synthase (EC 4.6.1.17). Genes: moaC (FHS92_000338, A0A841J2U7)
  (8S)-3',8-cyclo-7,8-dihydroguanosine 5'-triphosphate = cyclic pyranopterin phosphate + diphosphate [RHEA:49580]
Other members. Genes: FHS92_001387 (A0A841J545)
